# Cell cycle organisation > mitosis and meiosis > chromatin condensation > condensin II complex > component CAP-H2

Organism: Daucus carota
Source: MapMan bin assignment (PLAZA 5.0)

Genes assigned to this bin (3):
- DCAR_023300
- DCAR_030505
- DCAR_031703

Identifier: 13.3.1.3.3
Parent bin: Cell cycle organisation > mitosis and meiosis > chromatin condensation > condensin II complex
